Gut microbiome atlas model msp_0394: Reactions with no subsystem (part 1 of 3)
Organism: unclassified Parabacteroides (metagenomic species pangenome msp_0394)
552 reactions.

1. Ferrocytochrome-c:hydrogen-peroxide oxidoreductase (rxn00014), EC 1.11.1.5
   H2O2 + 2 H+ + 2 Cytochrome c2+ -> 2 H2O + 2 Cytochrome c3+  (cytosol)

2. CoA:NAD+ oxidoreductase (rxn00067), EC 1.8.1.14
   NADH + H+ + CoA-disulfide -> NAD + 2 CoA  (cytosol)

3. Triphosphate phosphohydrolase (rxn00106), EC 3.6.1.25, 3.6.1.1
   Phosphate + PPi -> H2O + Triphosphate  (cytosol)

4. ATP:polyphosphate phosphotransferase (rxn00104), EC 2.7.4.1
   ADP + H+ + Triphosphate -> ATP + PPi  (cytosol)

5. adenylate kinase (Inorganic triphosphate) (rxn10052), EC 2.7.4.3
   AMP + H+ + Triphosphate <-> ADP + PPi  (cytosol)

6. Adenosine 3',5'-bisphosphate 3'(2')-phosphohydrolase (rxn00137), EC 3.1.3.7
   H2O + Adenosine 3-5-bisphosphate -> Phosphate + AMP + H+  (cytosol)

7. S-Adenosyl-L-homocysteine aminohydrolase (rxn00142), EC 3.5.4.28
   NH3 + S-Inosyl-L-homocysteine -> H2O + S-Adenosyl-homocysteine + H+  (cytosol)

8. S-adenosyl-L-methionine:cobalt-factor-II C20-methyltransferase (rxn04046), EC 2.1.1.151
   S-Adenosyl-L-methionine + Cobalt-precorrin 2 <-> S-Adenosyl-homocysteine + H+ + Cobalt-precorrin 3  (cytosol)

9. uroporphyrinogen methyltransferase (rxn09557), EC 2.1.1.107
   2 S-Adenosyl-L-methionine + UroporphyrinogenIII <-> 2 S-Adenosyl-homocysteine + 4 H+ + Sirohydrochlorin  (cytosol)

10. sirohydrochlorin ferrochelatase (rxn12221)
   Fe2+ + Sirohydrochlorin <-> 2 H+ + Siroheme  (cytosol)

11. Biomass_Bacteria
   54.613 H2O + 59.98 ATP + 0.001787 NAD + 4.5e-05 NADH + 0.000335 NADPH + 0.000112 NADP + 0.000168 CoA + 0.01128 NH3 + 0.000223 FAD + 0.000223 Pyridoxal phosphate + 0.000223 S-Adenosyl-L-methionine + 0.000279 Acetyl-CoA + 0.2557 L-Glutamate + 0.000223 Heme + 0.003008 Mn2+ + 0.5953 Glycine + 0.003008 Zn2+ + 0.4991 L-Alanine + 0.2091 GTP + 0.3334 L-Lysine + 0.2342 L-Aspartate + 0.000223 GSH + 0.00376 Sulfate + 0.2874 L-Arginine + 0.1298 CTP + 0.2557 L-Glutamine + 0.2097 L-Serine + 0.000223 TPP + 0.003008 Cu2+ + 0.1493 L-Methionine + 0.1401 UTP + 0.004512 Ca2+ + 0.05523 L-Tryptophan + 0.18 L-Phenylalanine + 0.134 L-Tyrosine + 3.1e-05 Malonyl-CoA + 9.8e-05 Succinyl-CoA + 0.08899 L-Cysteine + 0.000223 Tetrahydrofolate + 0.004512 Cl- + 0.4378 L-Leucine + 0.02481 dATP + 0.03327 Putrescine + 0.0921 L-Histidine + 0.000223 5-10-Methylenetetrahydrofolate + 0.2148 L-Proline + 0.2342 L-Asparagine + 0.003008 Co2+ + 0.4119 L-Valine + 0.2465 L-Threonine + 0.000223 10-Formyltetrahydrofolate + 0.000223 Chorismate + 0.000223 Riboflavin + 0.02561 dGTP + 0.007519 Mg + 0.006744 Spermidine + 0.2823 L-Isoleucine + 0.000223 5-Methyltetrahydrofolate + 0.02561 dCTP + 0.02481 TTP + 0.000223 Siroheme + 5.5e-05 Bactoprenyl diphosphate + 0.006767 Fe2+ + 0.006767 fe3 + 0.001345 two linked disacharide tripeptide murein units (uncrosslinked, middle of chain) + 0.000605 two disacharide linked murein units, tripeptide crosslinked tetrapeptide (A2pm->D-ala) (middle of chain) + 0.005381 two linked disacharide tetrapeptide murein units (uncrosslinked, middle of chain) + 0.005448 two disacharide linked murein units, tetrapeptide corsslinked tetrapeptide (A2pm->D-ala) (middle of chain) + 0.000673 three disacharide linked murein units (tetrapeptide crosslinked tetrapeptide (A2pm->D-ala) & tetrapeptide corsslinked tetrapeptide (A2pm->D-ala)) (middle of chain) -> 59.81 ADP + 58.8062 Phosphate + 0.7498 PPi + 59.81 H+ + Biomass  (cytosol)

12. Acetyl-CoA:glycine C-acetyltransferase (rxn00273), EC 2.3.1.29
   CoA + 2-Amino-acetoacetate -> Acetyl-CoA + Glycine  (cytosol)

13. Acetyl-CoA:citrate CoA-transferase (rxn00972), EC 2.8.3.10
   Acetyl-CoA + Citrate <-> Acetate + (3S)-Citryl-CoA  (cytosol)

14. Acetyl-CoA:maltose O-acetyltransferase (rxn01133), EC 2.3.1.79
   Acetyl-CoA + Maltose -> CoA + Acetyl-maltose  (cytosol)

15. Acetyl-CoA:kanamycin-B N6'-acetyltransferase (rxn01379), EC 2.3.1.82
   Acetyl-CoA + Bekanamycin -> CoA + H+ + N6'-Acetylkanamycin-B  (cytosol)

16. Acetyl-CoA:chloramphenicol O3-acetyltransferase (rxn02199), EC 2.3.1.28
   Acetyl-CoA + Chloramphenicol -> CoA + Chloramphenicol 3-acetate  (cytosol)

17. Acyl-CoA:beta-D-galactoside 6-acetyltransferase (rxn06190), EC 2.3.1.18
   Acetyl-CoA + beta-D-Galactoside -> CoA + 6-Acetyl-beta-D-galactoside  (cytosol)

18. Acetyl-CoA:heparan-alpha-D-glucosaminide N-acetyltransferase (rxn06699), EC 2.3.1.78
   Acetyl-CoA + Heparan sulfate alpha-D-glucosaminide <-> CoA + Heparan sulfate N-acetyl-alpha-D-glucosaminide  (cytosol)

19. D-glucose O-acetyltransferase (rxn08607), EC 2.3.1.79
   Acetyl-CoA + D-Glucose -> CoA + 6-Acetyl-D-glucose  (cytosol)

20. Spermidine acetyltransferase (N8) (rxn09265), EC 2.3.1.57
   Acetyl-CoA + Spermidine -> CoA + H+ + N8-Acetylspermidine  (cytosol)

21. Spermidine acetyltransferase (spermine) (rxn09949), EC 2.3.1.57
   2 Acetyl-CoA + Spermine -> 2 CoA + 2 H+ + N1,N12-Diacetylspermine  (cytosol)

22. acetyl-CoA:phosphinothricin N-acetyltransferase (rxn14279), EC 2.3.1.183
   Acetyl-CoA + Phosphinothricin <-> CoA + N-Acetylphinothricin  (cytosol)

23. Glycodeoxycholate amidohydrolase (rxn03094), EC 3.5.1.24
   H2O + Glycodeoxycholate <-> Glycine + Deoxycholate  (cytosol)

24. aminopeptidase (pro-gly) (rxn08133), EC 3.4.11.2
   H2O + L-Prolinylglycine <-> Glycine + L-Proline  (cytosol)

25. glycine-cleavage complex (lipoamide), mitochondrial (rxn09499), EC 1.4.4.2
   Glycine + H+ + Lipoamide <-> CO2 + S-aminomethyldihydrolipoamide  (cytosol)

26. glycine-cleavage system (lipoamide) irreversible, mitochondrial (rxn09498), EC 2.1.2.10
   Tetrahydrofolate + S-aminomethyldihydrolipoamide <-> NH3 + 5-10-Methylenetetrahydrofolate + Dihydrolipoamide  (cytosol)

27. 5-Methyltetrahyfrofolate:(acceptor) oxidoreductase (rxn00909), EC 1.5.1.20, 1.7.99.5
   5-10-Methylenetetrahydrofolate + FADH2 <-> FAD + 5-Methyltetrahydrofolate  (cytosol)

28. TMDSf (rxn11007), EC 2.1.1.45
   5-10-Methylenetetrahydrofolate + dUMP + FMNH2 <-> FMN + Tetrahydrofolate + dTMP  (cytosol)

29. PDH2 (rxn10951), EC 1.2.7.1
   CoA + Pyruvate + FMN + H+ -> CO2 + Acetyl-CoA + FMNH2  (cytosol)

30. 5,6,7,8-Tetrahydrofolate:NAD+ oxidoreductase (rxn00685), EC 1.5.1.3
   NAD + Tetrahydrofolate -> NADH + 3 H+ + Folate  (cytosol)

31. 5,6,7,8-Tetrahydrofolate:NADP+ oxidoreductase (rxn00687), EC 1.5.1.3
   NADP + Tetrahydrofolate -> NADPH + 3 H+ + Folate  (cytosol)

32. Dihydrolipoamide:NAD+ oxidoreductase (rxn01241), EC 1.8.1.4
   NAD + Dihydrolipoamide <-> NADH + H+ + Lipoamide  (cytosol)

33. thiazole phosphate synthesis (xylulose 5-phosphate), yeast-specific (rxn09631)
   Glycine + H+ + L-Cysteine + D-Xylulose5-phosphate + O-Acetyl-L-homoserine -> 3 H2O + CO2 + NH3 + Pyruvate + Acetate + GABA + 4-Methyl-5--2-phosphoethyl-thiazole  (cytosol)

34. Cystathionine L-homocysteine-lyase (deaminating) (rxn00950), EC 4.4.1.8
   H2O + Cystathionine <-> NH3 + Pyruvate + Homocysteine  (cytosol)

35. 2-Acetolactate pyruvate-lyase (carboxylating) (rxn02185), EC 2.2.1.6
   TPP + ALCTT <-> Pyruvate + 2-Hydroxyethyl-ThPP  (cytosol)

36. (2S)-2-{[1-(R)-carboxyethyl]amino}pentanoate dehydrogenase (NAD+, (rxn02650), EC 1.5.1.28
   NADH + Pyruvate + H+ + L-Norvaline -> H2O + NAD + (2S)-2-{[1-(R)-Carboxyethyl]amino}pentanoate  (cytosol)

37. rxn05938, EC 1.2.7.1
   CoA + Pyruvate + Oxidizedferredoxin -> CO2 + Acetyl-CoA + H+ + Reducedferredoxin  (cytosol)

38. L-Glutamate:ferredoxin oxidoreductase (transaminating) (rxn05760), EC 1.4.7.1
   2 L-Glutamate + Oxidizedferredoxin <-> 2-Oxoglutarate + L-Glutamine + 2 H+ + Reducedferredoxin  (cytosol)

39. 4-Hydroxy-L-glutamate:2-oxoglutarate aminotransferase (rxn02339), EC 2.6.1.23, 2.6.1.1
   2-Oxoglutarate + 4-Hydroxy-L-glutamate <-> L-Glutamate + 4-Hydroxy-2-oxoglutarate  (cytosol)

40. 10-Formyltetrahydrofolate:L-glutamate ligase (ADP-forming) (rxn01210), EC 6.3.2.12, 6.3.2.17
   ATP + L-Glutamate + 10-Formyltetrahydrofolate -> ADP + Phosphate + H+ + 10-Formyl-THF-L-glutamate  (cytosol)

41. 10-Formyltetrahydrofolyl L-glutamate:L-glutamate gamma-ligase (rxn06882), EC 6.3.2.17
   ATP + L-Glutamate + 10-Formyl-THF-L-glutamate -> ADP + Phosphate + H+ + 10-Formyl-THF-polyglutamate  (cytosol)

42. D-Lysine:2-oxoglutarate aminotransferase (rxn11943), EC 2.6.1.21
   2-Oxoglutarate + D-Lysine <-> L-Glutamate + 2-Oxo-6-aminocaproate  (cytosol)

43. Oxalosuccinate:NADP+ oxidoreductase (decarboxylating) (rxn05794), EC 1.1.1.42
   NADPH + CO2 + 2-Oxoglutarate -> NADP + 2 H+ + Oxalosuccinate  (cytosol)

44. 2-oxoglutarate synthase (rev) (rxn05939), EC 1.2.7.3
   CO2 + H+ + Succinyl-CoA + Reducedferredoxin <-> CoA + 2-Oxoglutarate + Oxidizedferredoxin  (cytosol)

45. rxn11732, EC 1.1.1.95
   NADH + 2-Oxoglutarate + H+ -> NAD + 2-Hydroxyglutarate  (cytosol)

46. rxn11735, EC 6.4.1.7
   ATP + 2-Oxoglutarate + H2CO3 -> ADP + Phosphate + H+ + Oxalosuccinate  (cytosol)

47. Reduced ferredoxin:H+ oxidoreductase (rxn05759), EC 1.12.7.2
   2 Oxidizedferredoxin + H2 -> 2 H+ + 2 Reducedferredoxin  (cytosol)

48. Ferredoxin:NADP+ oxidoreductase (rxn05937), EC 1.18.1.2
   NADP + H+ + Reducedferredoxin <-> NADPH + Oxidizedferredoxin  (cytosol)

49. 2-oxobutanoate:ferredoxin 2-oxidoreductase (CoA-propionylating) (rxn05940), EC 1.2.7.1, 1.2.7.2
   CoA + 2-Oxobutyrate + Oxidizedferredoxin <-> CO2 + H+ + Propionyl-CoA + Reducedferredoxin  (cytosol)

50. 3-(indol-3-yl)pyruvate:ferredoxin oxidoreductase (rxn07193), EC 1.2.7.8
   CO2 + H+ + S-2-(Indol-3-yl)acetyl-CoA + Reducedferredoxin -> CoA + Indolepyruvate + Oxidizedferredoxin  (cytosol)

51. rxn90004, EC 2.7.1.40
   Pyruvate + dCTP <-> Phosphoenolpyruvate + dCDP  (cytosol)

52. CTP:pyruvate O2-phosphotransferase (rxn00411), EC 2.7.1.40
   Phosphoenolpyruvate + CDP -> Pyruvate + CTP  (cytosol)

53. rxn90005, EC 2.7.1.40
   Pyruvate + TTP <-> Phosphoenolpyruvate + dTDP  (cytosol)

54. UTP:pyruvate O2-phosphotransferase (rxn00460), EC 2.7.1.40
   UDP + Phosphoenolpyruvate -> Pyruvate + UTP  (cytosol)

55. UTP:D-fructose-6-phosphate 1-phosphotransferase (rxn00556), EC 2.7.1.11
   UTP + D-fructose-6-phosphate -> UDP + D-fructose-1,6-bisphosphate  (cytosol)

56. UTP:Sedoheptulose 7-phosphate 1-phosphotransferase (rxn01347), EC 2.7.1.11
   UTP + Sedoheptulose7-phosphate -> UDP + Sedoheptulose 1,7-bisphosphate  (cytosol)

57. UDP-N-acetylglucosamine diphosphorylase (rxn09486), EC 2.7.7.23
   UTP + N-Acetyl-D-glucosamine1-phosphate <-> PPi + UDP-N-acetyl-D-galactosamine  (cytosol)

58. UDP-N-acetyl-D-galactosamine pyrophosphohydrolase (periplasm) (rxn09340), EC 3.6.1.45
   H2O + UDP-N-acetyl-D-galactosamine -> UMP + N-Acetyl-D-galactosamine 1-phosphate  (cytosol)

59. UDPMurAc(oyl-L-Ala-D-gamma-Glu-L-Lys-D-Ala-D-Ala):undecaprenyl- (rxn03902), EC 2.7.8.13
   Undecaprenylphosphate + UDP-N-acetylmuramoyl-L-alanyl-D-glutamyl-L-lysyl-D-alanyl-D-alanine <-> UMP + N-acetylmuramoyl-L-alanyl-D-glutamyl-L-lysyl-D-alanyl-D-alanine-diphosphoundecaprenol  (cytosol)

60. UDP-N-acetylglucosamine-N-acetylmuramyl-(pentapeptide)pyrophosphoryl-undecaprenol N-acetylglucosamine transferase (rxn03405), EC 2.4.1.227
   UDP-N-acetylglucosamine + N-acetylmuramoyl-L-alanyl-D-glutamyl-L-lysyl-D-alanyl-D-alanine-diphosphoundecaprenol <-> UDP + Undecaprenyl-diphospho-N-acetylmuramoyl-(N-acetylglucosamine)-L-alanyl-D-glutamyl-L-lysyl-D-alanyl-D-alanine  (cytosol)

61. Undecaprenyl-diphospho-N-acetylmuramoyl-(N-acetylglucosamine)- (rxn03406), EC 6.3.1.2
   ATP + NH3 + Undecaprenyl-diphospho-N-acetylmuramoyl-(N-acetylglucosamine)-L-alanyl-D-glutamyl-L-lysyl-D-alanyl-D-alanine -> ADP + Phosphate + H+ + Undecaprenyl-diphospho-N-acetylmuramoyl-(N-acetylglucosamine)-L-alanyl-D-glutaminyl-L-lysyl-D-alanyl-D-alanine  (cytosol)

62. N-acetyl-D-galactosamine 1-phosphatase (periplasm) (rxn08035), EC 3.1.3.10
   H2O + N-Acetyl-D-galactosamine 1-phosphate -> Phosphate + H+ + N-Acetyl-D-chondrosamine  (cytosol)

63. ITP:pyruvate O2-phosphotransferase (rxn00517), EC 2.7.1.40
   Phosphoenolpyruvate + IDP -> Pyruvate + ITP  (cytosol)

64. ITP:D-fructose-6-phosphate 1-phosphotransferase (rxn00557), EC 2.7.1.11
   ITP + D-fructose-6-phosphate -> IDP + D-fructose-1,6-bisphosphate  (cytosol)

65. adentylate kinase (ITP) (rxn08067), EC 2.7.4.3
   AMP + ITP <-> ADP + IDP  (cytosol)

66. ITP:Sedoheptulose 7-phosphate 1-phosphotransferase (rxn01348), EC 2.7.1.11
   ITP + Sedoheptulose7-phosphate -> IDP + Sedoheptulose 1,7-bisphosphate  (cytosol)

67. CTP:D-fructose-6-phosphate 1-phosphotransferase (rxn00554), EC 2.7.1.11
   CTP + D-fructose-6-phosphate -> CDP + D-fructose-1,6-bisphosphate  (cytosol)

68. CTP:Sedoheptulose 7-phosphate 1-phosphotransferase (rxn01346), EC 2.7.1.11
   CTP + Sedoheptulose7-phosphate -> CDP + Sedoheptulose 1,7-bisphosphate  (cytosol)

69. CDP-diacylglycerol synthetase (n-C12:0) (rxn08306), EC 2.7.7.41
   CTP + 1,2-didodecanoyl-sn-glycerol 3-phosphate <-> PPi + CDP-1,2-didodecanoylglycerol  (cytosol)

70. Phosphatidylserine syntase (n-C12:0) (rxn09205), EC 2.7.8.8
   L-Serine + CDP-1,2-didodecanoylglycerol -> CMP + H+ + phosphatidylserine didodecanoyl  (cytosol)

71. Phosphatidylserine decarboxylase (n-C12:0) (rxn09197), EC 4.1.1.65
   2 H+ + phosphatidylserine didodecanoyl <-> CO2 + phosphatidylethanolamine didodecanoyl  (cytosol)

72. Phospholipase A1 (phosphatidylethanolamine, n-C12:0) (periplasm) (rxn09130), EC 3.1.1.32
   H2O + phosphatidylethanolamine didodecanoyl -> H+ + ddca + 2-Acyl-sn-glycero-3-phosphoethanolamine dodecanoyl  (cytosol)

73. fatty-acid-CoA ligase (dodecanoate transport via vectoral Co-A coupling) (rxn08449), EC 6.2.1.3
   ATP + CoA + H+ + ddca -> PPi + AMP + Lauroyl-CoA  (cytosol)

74. Lysophospholipase L2 (2-acylglycerophosphoethanolamine, n-C12:0) (rxn08838), EC 3.1.1.5
   H2O + 2-Acyl-sn-glycero-3-phosphoethanolamine dodecanoyl -> H+ + Glycerophosphoethanolamine + ddca  (cytosol)

75. Phospholipase A2 (phosphatidylethanolamine, n-C12:0) (periplasm) (rxn09151), EC 3.1.1.4
   H2O + phosphatidylethanolamine didodecanoyl -> H+ + ddca + 1-Acyl-sn-glycero-3-phosphoethanolamine dodecanoyl  (cytosol)

76. Lysophospholipase L1 (2-acylglycerophosphoethanolamine, n-C12:0) (periplasm) (rxn08803), EC 3.1.1.5
   H2O + 1-Acyl-sn-glycero-3-phosphoethanolamine dodecanoyl -> H+ + Glycerophosphoethanolamine + ddca  (cytosol)

77. CDP-diacylglycerol synthetase (n-C14:0) (rxn08307), EC 2.7.7.41
   CTP + 1,2-ditetradecanoyl-sn-glycerol 3-phosphate <-> PPi + CDP-1,2-ditetradecanoylglycerol  (cytosol)

78. Phosphatidylserine syntase (n-C14:0) (rxn09206), EC 2.7.8.8
   L-Serine + CDP-1,2-ditetradecanoylglycerol -> CMP + H+ + phosphatidylserine ditetradecanoyl  (cytosol)

79. Phosphatidylserine decarboxylase (n-C14:0) (rxn09198), EC 4.1.1.65
   2 H+ + phosphatidylserine ditetradecanoyl <-> CO2 + phosphatidylethanolamine ditetradecanoyl  (cytosol)

80. Phospholipase A1 (phosphatidylethanolamine, n-C14:0) (periplasm) (rxn09131), EC 3.1.1.32
   H2O + phosphatidylethanolamine ditetradecanoyl -> H+ + Myristic acid + 2-Acyl-sn-glycero-3-phosphoethanolamine tetradecanoyl  (cytosol)

81. Lysophospholipase L2 (2-acylglycerophosphoethanolamine, n-C14:0) (rxn08839), EC 3.1.1.5
   H2O + 2-Acyl-sn-glycero-3-phosphoethanolamine tetradecanoyl -> H+ + Glycerophosphoethanolamine + Myristic acid  (cytosol)

82. Phospholipase A2 (phosphatidylethanolamine, n-C14:0) (periplasm) (rxn09152), EC 3.1.1.4
   H2O + phosphatidylethanolamine ditetradecanoyl -> H+ + Myristic acid + 1-Acyl-sn-glycero-3-phosphoethanolamine tetradecanoyl  (cytosol)

83. Lysophospholipase L1 (2-acylglycerophosphoethanolamine, n-C14:0) (periplasm) (rxn08804), EC 3.1.1.5
   H2O + 1-Acyl-sn-glycero-3-phosphoethanolamine tetradecanoyl -> H+ + Glycerophosphoethanolamine + Myristic acid  (cytosol)

84. CDP-diacylglycerol synthetase (n-C14:1) (rxn08308), EC 2.7.7.41
   CTP + 1,2-ditetradec-7-enoyl-sn-glycerol 3-phosphate <-> PPi + CDP-1,2-ditetradec-7-enoylglycerol  (cytosol)

85. Phosphatidylserine syntase (n-C14:1) (rxn09207), EC 2.7.8.8
   L-Serine + CDP-1,2-ditetradec-7-enoylglycerol -> CMP + H+ + phosphatidylserine ditetradec-7-enoyl  (cytosol)

86. Phosphatidylserine decarboxylase (n-C14:1) (rxn09199), EC 4.1.1.65
   2 H+ + phosphatidylserine ditetradec-7-enoyl <-> CO2 + phosphatidylethanolamine ditetradec-7-enoyl  (cytosol)

87. Phospholipase A1 (phosphatidylethanolamine, n-C14:1) (periplasm) (rxn09132), EC 3.1.1.32
   H2O + phosphatidylethanolamine ditetradec-7-enoyl -> H+ + tetradecenoate + 2-Acyl-sn-glycero-3-phosphoethanolamine tetradec-7-enoyl  (cytosol)

88. fatty-acid-CoA ligase (tetradecenoate transport via vectoral Co-A coupling) (rxn08451), EC 6.2.1.3
   ATP + CoA + H+ + tetradecenoate -> PPi + AMP + Tetradecenoyl-CoA  (cytosol)

89. Lysophospholipase L2 (2-acylglycerophosphoethanolamine, n-C14:1) (rxn08840), EC 3.1.1.5
   H2O + 2-Acyl-sn-glycero-3-phosphoethanolamine tetradec-7-enoyl -> H+ + Glycerophosphoethanolamine + tetradecenoate  (cytosol)

90. Phospholipase A2 (phosphatidylethanolamine, n-C14:1) (periplasm) (rxn09153), EC 3.1.1.4
   H2O + phosphatidylethanolamine ditetradec-7-enoyl -> H+ + tetradecenoate + 1-Acyl-sn-glycero-3-phosphoethanolamine tetradec-7-enoyl  (cytosol)

91. Lysophospholipase L1 (2-acylglycerophosphoethanolamine, n-C14:1) (periplasm) (rxn08805), EC 3.1.1.5
   H2O + 1-Acyl-sn-glycero-3-phosphoethanolamine tetradec-7-enoyl -> H+ + Glycerophosphoethanolamine + tetradecenoate  (cytosol)

92. CDP-diacylglycerol synthetase (n-C16:0) (rxn08309), EC 2.7.7.41
   CTP + 1,2-dihexadecanoyl-sn-glycerol 3-phosphate <-> PPi + CDP-1,2-dihexadecanoylglycerol  (cytosol)

93. Phosphatidylserine syntase (n-C16:0) (rxn09208), EC 2.7.8.8
   L-Serine + CDP-1,2-dihexadecanoylglycerol -> CMP + H+ + phosphatidylserine dihexadecanoyl  (cytosol)

94. Phosphatidylserine decarboxylase (n-C16:0) (rxn09200), EC 4.1.1.65
   2 H+ + phosphatidylserine dihexadecanoyl <-> CO2 + phosphatidylethanolamine dihexadecanoyl  (cytosol)

95. Phospholipase A1 (phosphatidylethanolamine, n-C16:0) (periplasm) (rxn09133), EC 3.1.1.32
   H2O + phosphatidylethanolamine dihexadecanoyl -> H+ + Palmitate + 2-Acyl-sn-glycero-3-phosphoethanolamine (n-C16:0)  (cytosol)

96. Lysophospholipase L2 (2-acylglycerophosphoethanolamine, n-C16:0) (rxn08841), EC 3.1.1.5
   H2O + 2-Acyl-sn-glycero-3-phosphoethanolamine (n-C16:0) -> H+ + Palmitate + Glycerophosphoethanolamine  (cytosol)

97. Phospholipase A2 (phosphatidylethanolamine, n-C16:0) (periplasm) (rxn09154), EC 3.1.1.4
   H2O + phosphatidylethanolamine dihexadecanoyl -> H+ + Palmitate + 1-Acyl-sn-glycero-3-phosphoethanolamine hexadecanoyl  (cytosol)

98. Lysophospholipase L1 (2-acylglycerophosphoethanolamine, n-C16:0) (periplasm) (rxn08806), EC 3.1.1.5
   H2O + 1-Acyl-sn-glycero-3-phosphoethanolamine hexadecanoyl -> H+ + Palmitate + Glycerophosphoethanolamine  (cytosol)

99. CDP-diacylglycerol synthetase (n-C16:1) (rxn08310), EC 2.7.7.41
   CTP + 1,2-dihexadec-9-enoyl-sn-glycerol 3-phosphate <-> PPi + CDP-1,2-dihexadec-9-enoylglycerol  (cytosol)

100. Phosphatidylserine syntase (n-C16:1) (rxn09209), EC 2.7.8.8
   L-Serine + CDP-1,2-dihexadec-9-enoylglycerol -> CMP + H+ + phosphatidylserine dihexadec-9-enoyl  (cytosol)

101. Phosphatidylserine decarboxylase (n-C16:1) (rxn09201), EC 4.1.1.65
   2 H+ + phosphatidylserine dihexadec-9-enoyl <-> CO2 + phosphatidylethanolamine dihexadec-9enoyl  (cytosol)

102. Phospholipase A1 (phosphatidylethanolamine, n-C16:1) (periplasm) (rxn09134), EC 3.1.1.32
   H2O + phosphatidylethanolamine dihexadec-9enoyl -> H+ + hexadecenoate + 2-Acyl-sn-glycero-3-phosphoethanolamine hexadec-9-enoyl  (cytosol)

103. fatty-acid-CoA ligase (hexadecenoate transport via vectoral Co-A coupling) (rxn08453), EC 6.2.1.3
   ATP + CoA + H+ + hexadecenoate -> PPi + AMP + Hexadecenoyl-CoA  (cytosol)

104. Lysophospholipase L2 (2-acylglycerophosphoethanolamine, n-C16:1) (rxn08842), EC 3.1.1.5
   H2O + 2-Acyl-sn-glycero-3-phosphoethanolamine hexadec-9-enoyl -> H+ + Glycerophosphoethanolamine + hexadecenoate  (cytosol)

105. Phospholipase A2 (phosphatidylethanolamine, n-C16:1) (periplasm) (rxn09155), EC 3.1.1.4
   H2O + phosphatidylethanolamine dihexadec-9enoyl -> H+ + hexadecenoate + 1-Acyl-sn-glycero-3-phosphoethanolamine hexadec-9-enoyl  (cytosol)

106. Lysophospholipase L1 (2-acylglycerophosphoethanolamine, n-C16:1) (periplasm) (rxn08807), EC 3.1.1.5
   H2O + 1-Acyl-sn-glycero-3-phosphoethanolamine hexadec-9-enoyl -> H+ + Glycerophosphoethanolamine + hexadecenoate  (cytosol)

107. CDP-diacylglycerol synthetase (n-C18:0) (rxn08311), EC 2.7.7.41
   CTP + 1,2-dioctadecanoyl-sn-glycerol 3-phosphate <-> PPi + CDP-1,2-dioctadecanoylglycerol  (cytosol)

108. Phosphatidylserine syntase (n-C18:0) (rxn09210), EC 2.7.8.8
   L-Serine + CDP-1,2-dioctadecanoylglycerol -> CMP + H+ + phosphatidylserine dioctadecanoyl  (cytosol)

109. Phosphatidylserine decarboxylase (n-C18:0) (rxn09202), EC 4.1.1.65
   2 H+ + phosphatidylserine dioctadecanoyl <-> CO2 + phosphatidylethanolamine dioctadecanoyl  (cytosol)

110. Phospholipase A1 (phosphatidylethanolamine, n-C18:0) (periplasm) (rxn09135), EC 3.1.1.32
   H2O + phosphatidylethanolamine dioctadecanoyl -> H+ + ocdca + 2-Acyl-sn-glycero-3-phosphoethanolamine (n-C18:0)  (cytosol)

111. fatty-acid-CoA ligase (octadecanoate transport via vectoral Co-A coupling) (rxn08454), EC 6.2.1.3
   ATP + CoA + H+ + ocdca -> PPi + AMP + strcoa  (cytosol)

112. stearoyl-1-acylglycerol-3-phosphate O-acyltransferase (rxn10213), EC 2.3.1.51
   strcoa + 1-octadecanoyl-sn-glycerol 3-phosphate -> CoA + 1,2-dioctadecanoyl-sn-glycerol 3-phosphate  (cytosol)

113. Phosphatidate phosphatase (n-C18:0) (rxn09067), EC 3.1.3.4
   H2O + 1,2-dioctadecanoyl-sn-glycerol 3-phosphate -> Phosphate + H+ + 1,2-Diacyl-sn-glycerol dioctadecanoyl  (cytosol)

114. diacylglycerol kinase (n-C18:0) (rxn08299), EC 2.7.1.107
   ATP + 1,2-Diacyl-sn-glycerol dioctadecanoyl -> ADP + 1,2-dioctadecanoyl-sn-glycerol 3-phosphate  (cytosol)

115. Phospholipase A1 (phosphatidate, n-C18:0) (periplasm) (rxn09128), EC 3.1.1.32
   H2O + 1,2-dioctadecanoyl-sn-glycerol 3-phosphate -> H+ + ocdca + 2-octadecanoyl-sn-glycerol 3-phosphate  (cytosol)

116. Phospholipase A2 (phosphatidylethanolamine, n-C18:0) (periplasm) (rxn09156), EC 3.1.1.4
   H2O + phosphatidylethanolamine dioctadecanoyl <-> 3 H+ + ocdca + L-2-Lysophosphatidylethanolamine  (cytosol)

117. Lysophospholipase L1 (2-acylglycerophosphoethanolamine, n-C18:0) (periplasm) (rxn08808), EC 3.1.1.5
   H2O + H+ + L-2-Lysophosphatidylethanolamine -> Glycerophosphoethanolamine + ocdca  (cytosol)

118. Lysophospholipase L1 (2-acylglycerophosphoethanolamine, n-C18:1) (periplasm) (rxn08809), EC 3.1.1.5
   H2O + L-2-Lysophosphatidylethanolamine -> H+ + Glycerophosphoethanolamine + octadecenoate  (cytosol)

119. fatty-acid-CoA ligase (octadecenoate transport via vectoral Co-A coupling) (rxn08455), EC 6.2.1.3
   ATP + CoA + H+ + octadecenoate -> PPi + AMP + Octadecenoyl-CoA  (cytosol)

120. Lysophospholipase L2 (2-acylglycerophosphotidate, n-C18:0) (rxn08822), EC 3.1.1.5
   H2O + 2-octadecanoyl-sn-glycerol 3-phosphate -> H+ + Glycerol-3-phosphate + ocdca  (cytosol)

121. Phospholipase A2 (phosphatidate, n-C18:0) (periplasm) (rxn09149), EC 3.1.1.4
   H2O + 1,2-dioctadecanoyl-sn-glycerol 3-phosphate -> H+ + ocdca + 1-octadecanoyl-sn-glycerol 3-phosphate  (cytosol)

122. 1-octadecanoyl-sn-glycerol 3-phosphate O-acyltransferase (n-C18:0) (rxn08088), EC 2.3.1.51
   Octadecanoyl-ACP + 1-octadecanoyl-sn-glycerol 3-phosphate -> ACP + 1,2-dioctadecanoyl-sn-glycerol 3-phosphate  (cytosol)

123. 1-tetradec-7-enoyl-sn-glycerol 3-phosphate O-acyltransferase (n-C14:1) (rxn08085), EC 2.3.1.51
   Tetradecenoyl-ACP + 1-tetradec-7-enoyl-sn-glycerol 3-phosphate <-> ACP + 1,2-ditetradec-7-enoyl-sn-glycerol 3-phosphate  (cytosol)

124. 1-octadec-7-enoyl-sn-glycerol 3-phosphate O-acyltransferase (n-C18:1) (rxn08089), EC 2.3.1.51
   Octadecenoyl-ACP + 1-octadec-11-enoyl-sn-glycerol 3-phosphate <-> ACP + 1,2-dioctadec-11-enoyl-sn-glycerol 3-phosphate  (cytosol)

125. CDP-diacylglycerol synthetase (n-C18:1) (rxn08312), EC 2.7.7.41
   CTP + 1,2-dioctadec-11-enoyl-sn-glycerol 3-phosphate <-> PPi + CDP-1,2-dioctadec-11-enoylglycerol  (cytosol)

126. Phosphatidylserine syntase (n-C18:1) (rxn09211), EC 2.7.8.8
   L-Serine + CDP-1,2-dioctadec-11-enoylglycerol -> CMP + H+ + phosphatidylserine dioctadec-11-enoyl  (cytosol)

127. Phosphatidylserine decarboxylase (n-C18:1) (rxn09203), EC 4.1.1.65
   2 H+ + phosphatidylserine dioctadec-11-enoyl <-> CO2 + phosphatidylethanolamine dioctadec-11-enoyl  (cytosol)

128. Phospholipase A1 (phosphatidylethanolamine, n-C18:1) (periplasm) (rxn09136), EC 3.1.1.32
   H2O + phosphatidylethanolamine dioctadec-11-enoyl -> H+ + octadecenoate + 2-Acyl-sn-glycero-3-phosphoethanolamine octadec-11-enoyl  (cytosol)

129. Lysophospholipase L2 (2-acylglycerophosphoethanolamine, n-C18:1) (rxn08844), EC 3.1.1.5
   H2O + 2-Acyl-sn-glycero-3-phosphoethanolamine octadec-11-enoyl -> H+ + Glycerophosphoethanolamine + octadecenoate  (cytosol)

130. Phospholipase A2 (phosphatidylethanolamine, n-C18:1) (periplasm) (rxn09157), EC 3.1.1.4
   H2O + phosphatidylethanolamine dioctadec-11-enoyl -> H+ + L-2-Lysophosphatidylethanolamine + octadecenoate  (cytosol)

131. Phosphatidate phosphatase (n-C18:1) (rxn09068), EC 3.1.3.4
   H2O + 1,2-dioctadec-11-enoyl-sn-glycerol 3-phosphate -> Phosphate + H+ + 1,2-Diacyl-sn-glycerol dioctadec-11-enoyl  (cytosol)

132. diacylglycerol kinase (n-C18:1) (rxn08300), EC 2.7.1.107
   ATP + 1,2-Diacyl-sn-glycerol dioctadec-11-enoyl -> ADP + 1,2-dioctadec-11-enoyl-sn-glycerol 3-phosphate  (cytosol)

133. Phospholipase A1 (phosphatidate, n-C18:1) (periplasm) (rxn09129), EC 3.1.1.32
   H2O + 1,2-dioctadec-11-enoyl-sn-glycerol 3-phosphate -> H+ + octadecenoate + 2-octadec-11-enoyl-sn-glycerol 3-phosphate  (cytosol)

134. Lysophospholipase L2 (2-acylglycerophosphotidate, n-C18:1) (rxn08823), EC 3.1.1.5
   H2O + 2-octadec-11-enoyl-sn-glycerol 3-phosphate -> H+ + Glycerol-3-phosphate + octadecenoate  (cytosol)

135. Phospholipase A2 (phosphatidate, n-C18:1) (periplasm) (rxn09150), EC 3.1.1.4
   H2O + 1,2-dioctadec-11-enoyl-sn-glycerol 3-phosphate -> H+ + octadecenoate + 1-octadec-11-enoyl-sn-glycerol 3-phosphate  (cytosol)

136. Lysophospholipase L1 (2-acylglycerophosphotidate, n-C18:1) (periplasm) (rxn08802), EC 3.1.1.5
   H2O + 1-octadec-11-enoyl-sn-glycerol 3-phosphate -> H+ + Glycerol-3-phosphate + octadecenoate  (cytosol)

137. Phosphatidate phosphatase (n-C14:1) (rxn09064), EC 3.1.3.4
   H2O + 1,2-ditetradec-7-enoyl-sn-glycerol 3-phosphate -> Phosphate + H+ + 1,2-Diacyl-sn-glycerol ditetradec-7-enoyl  (cytosol)

138. diacylglycerol kinase (n-C14:1) (rxn08296), EC 2.7.1.107
   ATP + 1,2-Diacyl-sn-glycerol ditetradec-7-enoyl -> ADP + 1,2-ditetradec-7-enoyl-sn-glycerol 3-phosphate  (cytosol)

139. Phospholipase A1 (phosphatidate, n-C14:1) (periplasm) (rxn09125), EC 3.1.1.32
   H2O + 1,2-ditetradec-7-enoyl-sn-glycerol 3-phosphate -> H+ + tetradecenoate + 2-tetradec-7-enoyl-sn-glycerol 3-phosphate  (cytosol)

140. Lysophospholipase L2 (2-acylglycerophosphotidate, n-C14:1) (rxn08819), EC 3.1.1.5
   H2O + 2-tetradec-7-enoyl-sn-glycerol 3-phosphate -> H+ + Glycerol-3-phosphate + tetradecenoate  (cytosol)

141. Phospholipase A2 (phosphatidate, n-C14:1) (periplasm) (rxn09146), EC 3.1.1.4
   H2O + 1,2-ditetradec-7-enoyl-sn-glycerol 3-phosphate -> H+ + tetradecenoate + 1-tetradec-7-enoyl-sn-glycerol 3-phosphate  (cytosol)

142. Lysophospholipase L1 (2-acylglycerophosphotidate, n-C14:1) (periplasm) (rxn08798), EC 3.1.1.5
   H2O + 1-tetradec-7-enoyl-sn-glycerol 3-phosphate -> H+ + Glycerol-3-phosphate + tetradecenoate  (cytosol)

143. Lysophospholipase L1 (2-acylglycerophosphotidate, n-C18:0) (periplasm) (rxn08801), EC 3.1.1.5
   H2O + 1-octadecanoyl-sn-glycerol 3-phosphate -> H+ + Glycerol-3-phosphate + ocdca  (cytosol)

144. Lysophospholipase L2 (2-acylglycerophosphoethanolamine, n-C18:0) (rxn08843), EC 3.1.1.5
   H2O + 2-Acyl-sn-glycero-3-phosphoethanolamine (n-C18:0) -> H+ + Glycerophosphoethanolamine + ocdca  (cytosol)

145. ribonucleoside-triphosphate reductase (CTP) (flavodoxin) (rxn09237)
   CTP + flavodoxin (reduced) <-> H2O + dCTP + flavodoxin (oxidized)  (cytosol)

146. flavodoxin reductase (NADPH) (rxn08519), EC 1.18.1.2
   NADPH + H+ + flavodoxin (oxidized) <-> NADP + flavodoxin (reduced)  (cytosol)

147. ribonucleoside-triphosphate reductase (ATP) (flavodoxin) (rxn09235)
   ATP + flavodoxin (reduced) <-> H2O + dATP + flavodoxin (oxidized)  (cytosol)

148. rxn90003, EC 2.7.2.3
   H+ + dATP + 3-Phosphoglycerate <-> dADP + 1,3-Bisphospho-D-glycerate  (cytosol)

149. rxn90002, EC 2.7.2.3
   H+ + 3-Phosphoglycerate + dGTP <-> 1,3-Bisphospho-D-glycerate + dGDP  (cytosol)

150. mevalonate kinase (ctp) (rxn09616), EC 2.7.1.36
   CTP + Mevalonic acid -> CDP + 5-phosphomevalonate  (cytosol)

151. phosphopantothenate-cysteine ligase (rxn10003), EC 6.3.2.5
   CTP + L-Cysteine + 4-phosphopantothenate -> Phosphate + H+ + CDP + (R)-4'-Phosphopantothenoyl-L-cysteine  (cytosol)

152. isoheptadecanoyl-phosphatidate cytidylyltransferase (rxn10220), EC 2.7.7.41
   CTP + 1,2-diisoheptadecanoyl-sn-glycerol 3-phosphate <-> PPi + CDP-1,2-diisoheptadecanoylglycerol  (cytosol)

153. isoheptadecanoyl-CDPdiacylglycerol-serine O-phosphatidyltransferase (rxn10226), EC 2.7.8.8
   L-Serine + CDP-1,2-diisoheptadecanoylglycerol -> CMP + H+ + Diisoheptadecanoylphosphatidylserine  (cytosol)

154. anteisoheptadecanoyl-phosphatidate cytidylyltransferase (rxn10221), EC 2.7.7.41
   CTP + 1,2-dianteisoheptadecanoyl-sn-glycerol 3-phosphate <-> PPi + CDP-1,2-dianteisoheptadecanoylglycerol  (cytosol)

155. anteisoheptadecanoyl-CDPdiacylglycerol-serine O-phosphatidyltransferase (rxn10227), EC 2.7.8.8
   L-Serine + CDP-1,2-dianteisoheptadecanoylglycerol -> CMP + H+ + Dianteisoheptadecanoylphosphatidylserine  (cytosol)

156. isotetradecanoyl-phosphatidate cytidylyltransferase (rxn10222), EC 2.7.7.41
   CTP + 1,2-diisotetradecanoyl-sn-glycerol 3-phosphate <-> PPi + CDP-1,2-diisotetradecanoylglycerol  (cytosol)

157. isotetradecanoyl-CDPdiacylglycerol-serine O-phosphatidyltransferase (rxn10228), EC 2.7.8.8
   L-Serine + CDP-1,2-diisotetradecanoylglycerol -> CMP + H+ + Diisotetradecanoylphosphatidylserine  (cytosol)

158. isopentadecanoyl-phosphatidate cytidylyltransferase (rxn10223), EC 2.7.7.41
   CTP + 1,2-diisopentadecanoyl-sn-glycerol 3-phosphate <-> PPi + CDP-1,2-diisopentadecanoylglycerol  (cytosol)

159. isopentadecanoyl-CDPdiacylglycerol-serine O-phosphatidyltransferase (rxn10229), EC 2.7.8.8
   L-Serine + CDP-1,2-diisopentadecanoylglycerol -> CMP + H+ + Diisopentadecanoylphosphatidylserine  (cytosol)

160. anteisopentadecanoyl-phosphatidate cytidylyltransferase (rxn10224), EC 2.7.7.41
   CTP + 1,2-dianteisopentadecanoyl-sn-glycerol 3-phosphate <-> PPi + CDP-1,2-dianteisopentadecanoylglycerol  (cytosol)

161. anteisopentadecanoyl-CDPdiacylglycerol-serine O-phosphatidyltransferase (rxn10230), EC 2.7.8.8
   L-Serine + CDP-1,2-dianteisopentadecanoylglycerol -> CMP + H+ + Dianteisopentadecanoylphosphatidylserine  (cytosol)

162. isohexadecanoyl-phosphatidate cytidylyltransferase (rxn10225), EC 2.7.7.41
   CTP + 1,2-diisohexadecanoyl-sn-glycerol 3-phosphate <-> PPi + CDP-1,2-diisohexadecanoylglycerol  (cytosol)

163. isohexadecanoyl-CDPdiacylglycerol-serine O-phosphatidyltransferase (rxn10231), EC 2.7.8.8
   L-Serine + CDP-1,2-diisohexadecanoylglycerol -> CMP + H+ + Diisohexadecanoylphosphatidylserine  (cytosol)

164. (S)-2-Aceto-2-hydroxybutanoate pyruvate-lyase (carboxylating) (rxn03194), EC 2.2.1.6
   2-Oxobutyrate + 2-Hydroxyethyl-ThPP -> TPP + 2-Aceto-2-hydroxybutanoate  (cytosol)

165. D-xylulose-5-phosphate:thiamin diphosphate (rxn04676), EC 2.2.1.1, 2.2.1.3
   TPP + D-Xylulose5-phosphate <-> Glyceraldehyde3-phosphate + 2-(1,2-Dihydroxyethyl)-TPP  (cytosol)

166. D-Sedoheptulose-7-phosphate:thiamin diphosphate (rxn04678), EC 2.2.1.1
   TPP + Sedoheptulose7-phosphate <-> ribose-5-phosphate + 2-(1,2-Dihydroxyethyl)-TPP  (cytosol)

167. proline oxidase (rxn13741), EC 1.5.1.2
   L-Proline + Ubiquinone-8 -> H+ + 1-Pyrroline-5-carboxylate + Ubiquinol-8  (cytosol)

168. Taurodeoxycholate amidohydrolase (rxn03095), EC 3.5.1.24
   H2O + Taurodeoxycholate <-> Taurine + Deoxycholate  (cytosol)

169. D-Mannose-6-phosphate ketol-isomerase (rxn00559), EC 5.3.1.8
   D-mannose-6-phosphate <-> D-fructose-6-phosphate  (cytosol)

170. Pyrophosphate:D-fructose-6-phosphate 1-phosphotransferase (rxn00551), EC 2.7.1.90
   PPi + D-fructose-6-phosphate -> Phosphate + H+ + D-fructose-1,6-bisphosphate  (cytosol)

171. D-Glucose-6-phosphate ketol-isomerase (rxn00558), EC 5.3.1.9
   D-glucose-6-phosphate <-> D-fructose-6-phosphate  (cytosol)

172. trans-1,2-dihydrobenzene-1,2-diol:NADP+ oxidoreductase (rxn00585), EC 1.3.1.20
   NADP + trans-1,2-Dihydrobenzene-1,2-diol -> NADPH + H+ + Catechol  (cytosol)

173. 6-Phospho-beta-D-glucosyl-(1,4)-D-gluxose glucohydrolase (rxn00608), EC 3.2.1.86
   H2O + cellobiose 6-phoshate -> D-Glucose + D-glucose-6-phosphate  (cytosol)

174. xylose isomerase (rxn00223), EC 5.3.1.5
   D-Glucose <-> D-Fructose  (cytosol)

175. ATP:D-fructose 6-phosphotransferase (rxn00547), EC 2.7.1.1, 2.7.1.4
   ATP + D-Fructose -> ADP + D-fructose-6-phosphate  (cytosol)